Pathway: Glycosaminoglycan degradation - Nicotiana tomentosiformis
KEGG pathway nto00531
Organism: Nicotiana tomentosiformis (Eukaryotes > Plants > Eudicots > Nightshade family)
Derived from the reference map by orthology, which does not show that the pathway is active here.
Class: Metabolism > Glycan biosynthesis and metabolism

Keratan sulfate degradation (module M00079, partly present)
(1) Keratan sulfate => (Gal)2 (GlcNAc)2 (S)3. Reaction R07805. No gene is listed for this step.
(2) (Gal)2 (GlcNAc)2 (S)3 => (Gal)2 (GlcNAc)2 (S)2. Reaction R07806. No gene is listed for this step.
(3) (Gal)2 (GlcNAc)2 (S)2 => (Gal)1 (GlcNAc)2 (S)2. G01977 + H2O <=> G13073 + D-Galactose (R07807, EC 3.2.1.23). Catalysed by beta-galactosidase: 104114898.
(4) (Gal)1 (GlcNAc)2 (S)2 => (Gal)1 (GlcNAc)2 (S)1. Reaction R07808. No gene is listed for this step.
(5) (Gal)1 (GlcNAc)2 (S)1 => (Gal)1 (GlcNAc)1 (S)1. G13074 + H2O <=> G01391 + N-Acetyl-D-glucosamine (R07809, EC 3.2.1.52). Catalysed by hexosaminidase: 104106462, 104121268, 104097975.
Alternative to steps 4-5: (Gal)1 (GlcNAc)2 (S)2 => (Gal)1 (GlcNAc)1 (S)1. G13073 + H2O <=> G01391 + N-Acetyl-D-glucosamine 6-sulfate (R07810, EC 3.2.1.52). Catalysed by hexosaminidase: 104106462, 104121268, 104097975.

Further reactions
Heparan sulfate <=> (GlcA)2 (GlcN)1 (GlcNAc)1 (LIdoA)1 (S)4. Heparan sulfate + H2O <=> Heparan sulfate + G13034 (R07811, EC 3.2.1.166). Catalysed by heparanase: 104114370, 104106070, 104091671, 104116644, 104121626.
(GlcA)2 (GlcN)1 (GlcNAc)1 (S)2 => (GlcA)2 (GlcNAc)2 (S)2. Acetyl-CoA + G13037 <=> CoA + G13038 (R07815, EC 2.3.1.78). Catalysed by heparan-alpha-glucosaminide N-acetyltransferase: 104113969, 104100161, 104101506, 104115437, 104096158, 104105744, 104107964.
(GlcA)2 (GlcNAc)2 (S)2 => (GlcA)2 (GlcNAc)1 (S)2. G13038 + H2O <=> G13039 + N-Acetyl-D-glucosamine (R07816, EC 3.2.1.50). Catalysed by alpha-N-acetylglucosaminidase: 104116073, 104104875.
